AGORA2 Providencia stuartii MRSN 2154: Tyrosine metabolism
Organism: Providencia stuartii MRSN 2154
18 reactions and 29 genes.
Reactions are grouped by the subsystem they have in other AGORA2 strains.

reaction | equation | compartment | EC | gene rule | PMID
34DHOXPEGOX: 3, 4-Dihydroxyphenylethyleneglycol:NAD+ Oxidoreductase | 3,4-Dihydroxymandelaldehyde + proton + Nicotinamide adenine dinucleotide - reduced <=> 3,4-Dihydroxyphenylethyleneglycol + Nicotinamide adenine dinucleotide | cytoplasm | 1.1.1.1 | S70_RS00630 or VQ573_RS01715 | -
3HPHACOX: 3-Hydroxyphenylacetate,NADH:oxygen oxidoreductase (3-hydroxylating) | 3-Hydroxyphenylacetate + proton + Nicotinamide adenine dinucleotide - reduced + O2 => (3,4-dihydroxyphenyl)acetate + Water + Nicotinamide adenine dinucleotide | cytoplasm | 1.14.13.3 | S70_RS06370 | -
DHPDO: 3,4-dihydroxyphenylacetate 2,3-dioxygenase | (3,4-dihydroxyphenyl)acetate + O2 => 5-Carboxymethyl-2-hydroxymuconate semialdehyde + proton | cytoplasm | 1.13.11.15 | hpaD or S70_RS06285 or hpaD or S70_RS06285 | -
4C2HM6SADH: 4 carboxy 2 hydroxymuconate 6 semialdehyde dehydrogenase | 5-Carboxymethyl-2-hydroxymuconate semialdehyde + Water + Nicotinamide adenine dinucleotide => 5-Carboxymethyl-2-hydroxymuconate + 2 proton + Nicotinamide adenine dinucleotide - reduced | cytoplasm | 1.1.1.312 | hpaE or S70_RS06280 | -
5CM2HMUDI: 5 carboxymethyl 2 hydroxymuconate delta isomerase | 5-Carboxymethyl-2-hydroxymuconate <=> 5-Carboxy-2-oxohept-3-enedioate | cytoplasm | 5.3.3.10 | S70_RS06290 | -
5C2O3EDDC: 5 carboxy 2 oxohept 3 enedioate decarboxylation | 5-Carboxy-2-oxohept-3-enedioate + proton => 2-Hydroxyhepta-2-4-dienedioate + Carbon dioxide | cytoplasm | 4.1.1.68 | S70_RS06275 or S70_RS06270 | -
HHDDI: 2-hydroxyhepta-2,4-diene-1,7-dioate isomerase | 2-Hydroxyhepta-2-4-dienedioate <=> 2-Oxohept-3-ene-1,7-dioate | cytoplasm | 4.1.1.68 | S70_RS06275 or VQ573_RS04050 or S70_RS06270 or VQ573_RS04045 | -
OHEDH: 2-oxo-hept-3-ene-1,7-dioate hydratase | 2-Oxohept-3-ene-1,7-dioate + Water => 2,4-Dihydroxyhept-2-enedioate | cytoplasm | 4.2.1.- | S70_RS06305 or WP_014656737.1 | -
DHEDAA: 2,4-dihydroxyhept-2-ene-1,7-dioic acid aldolase | 2,4-Dihydroxyhept-2-enedioate => Pyruvate + Succinic semialdehyde | cytoplasm | 4.1.2.52 | hpaI | -
L_AROND: Arogenate dehydrogenase (NAD+) | L-Arogenate + Nicotinamide adenine dinucleotide <=> Carbon dioxide + Nicotinamide adenine dinucleotide - reduced + L-tyrosine | cytoplasm | 1.3.1.43 | 1157951.4.1148_10_23.peg | -
2IMZS: 2-iminoacetate synthase | S-Adenosyl-L-methionine + Nicotinamide adenine dinucleotide phosphate - reduced + L-tyrosine <=> 5-Deoxyadenosine + proton + Iminoglycine + L-methionine + Nicotinamide adenine dinucleotide phosphate + p-Cresol | cytoplasm | - | 1157951.4.1711.peg | -
TYRTA: Tyrosine Transaminase | 2-Oxoglutarate + L-tyrosine <=> 3-(4-hydroxyphenyl)pyruvate + L-glutamate | cytoplasm | 2.6.1.1, 2.6.1.5, 2.6.1.57, 2.6.1.9 | 1157951.4.1585_16.peg or 1157951.4.3284_20.peg or 1157951.4.3453_21.peg | -
34HPPORdc: 4-Hydroxyphenylpyruvate:oxygen oxidoreductase (decarboxylating) | 2 3-(4-hydroxyphenyl)pyruvate + O2 => 2 4-hydroxyphenylacetate + 2 Carbon dioxide | cytoplasm | - | VQ573_RS03515 or poxB | -
4HP34DHPD: 4-hydroxyphenylacetate,nadh[c]:oxygen oxidoreductase (3-hydroxylating) | 4-hydroxyphenylacetate + proton + Nicotinamide adenine dinucleotide - reduced + O2 => (3,4-dihydroxyphenyl)acetate + Water + Nicotinamide adenine dinucleotide | cytoplasm | 1.14.13.3 | S70_RS06370 | -
MPTI: 3-Maleylpyruvate cis-trans-isomerase | Maleylpyruvate <=> 3-Fumarylpyruvate | cytoplasm | - | ppiD or slyD | -
PPND: prephenate dehydrogenase | Nicotinamide adenine dinucleotide + Prephenate => 3-(4-hydroxyphenyl)pyruvate + Carbon dioxide + Nicotinamide adenine dinucleotide - reduced | cytoplasm | 1.3.1.12 | 1157951.4.1148_10_23.peg | -
PPND2: PrephenateNADP+ oxidoreductase(decarboxylating) | Nicotinamide adenine dinucleotide phosphate + Prephenate => 3-(4-hydroxyphenyl)pyruvate + Carbon dioxide + Nicotinamide adenine dinucleotide phosphate - reduced | cytoplasm | 1.3.1.13 | S70_RS05635 or WP_014656557.1 | -
PTPT: ATP:[protein]-L-tyrosine O-phosphotransferase (receptor-type) | ATP + proton + Protein tyrosine <=> Protein Tyrosine Phosphate + ADP | cytoplasm | - | WP_036943698.1 or rcsD or VQ573_RS14215 | -

Genes: 1157951.4.1711.peg, S70_RS00630, VQ573_RS01715, VQ573_RS03515, poxB, S70_RS06370, hpaE, S70_RS06280, S70_RS06275, S70_RS06270, S70_RS06290, hpaI, hpaD, S70_RS06285, VQ573_RS04050, VQ573_RS04045, 1157951.4.1148_10_23.peg, ppiD, slyD, S70_RS06305, WP_014656737.1, S70_RS05635, WP_014656557.1, WP_036943698.1, rcsD, VQ573_RS14215, 1157951.4.1585_16.peg, 1157951.4.3284_20.peg, 1157951.4.3453_21.peg